Organism: Dyella monticola. Proteins placed by automatic annotation (unreviewed entries).

Sub-pathway: UDP-alpha-D-glucuronate from UDP-alpha-D-glucose
Step 1 of 1: UDP-glucose 6-dehydrogenase (EC 1.1.1.22). Genes: DWU98_13460 (A0A370WWB5)
  UDP-alpha-D-glucose + 2 NAD(+) + H2O = UDP-alpha-D-glucuronate + 2 NADH + 3 H(+) [RHEA:23596]

Pathway: UDP-alpha-D-glucuronate biosynthesis (nucleotide-sugar biosynthesis) in Dyella monticola.
